Pyruvate fermentation in Anoxybacillus pushchinoensis

Class: Fermentation. Proteins placed by automatic annotation (unreviewed entries).

Sub-pathway: formate from pyruvate
Step 1 of 1: formate C-acetyltransferase (EC 2.3.1.54). Genes: SAMN05216169_1002111 (A0A1I0SK51)
  formate + acetyl-CoA = pyruvate + CoA [RHEA:11844]
